# Secondary metabolism > terpenoids > terpene biosynthesis > isopentenyl phosphate kinase

Organism: Anthoceros agrestis
Source: MapMan bin assignment (PLAZA 5.0)

Genes assigned to this bin (1):
- AagrBONN_evm.TU.Sc2ySwM_228.2378

Identifier: 9.1.4.1
Parent bin: Secondary metabolism > terpenoids > terpene biosynthesis
